Hexuronide and Hexuronate Degradation (SMP0437364)

Organism: Odoribacter laneus YIT 12061
Category: Metabolite Pathway / Metabolic
Propagated by homology from SMP0000854

Description
Beta-D-glucuronosides, D-glucuronate and D-fructuronate can be used as a source of carbon for E.coli. They are imported into E.coli's periplasmic space by membrane-associated protein (UidC/gusC), and are further imported into cytoplasm by hydrogen symporter. Beta-glucuronides undergoes hydrolysis by beta-D-glucuronidase to form D-glucuronate. D-glucuronate is isomerized by D-glucuronate isomerase to form D-fructuronate. D-fructuronate is further reduced to D-mannonate by D-mannonate oxidoreductase. D-mannonate dehydratase dehydrated to yield 2-dehydro-3-deoxy-D-gluconate. At this point, a common enzyme, 2-keto-3-deoxygluconokinase, phosphorylates 2-dehydro-3-deoxy-D-gluconate to yield 2-dehydro-3-deoxy-D-gluconate-6-phosphate. This product is then process by KHG/KDPG aldolase which in turn produces D-Glyceraldehyde 3-phosphate and Pyruvic Acid which then go into their respective sub pathways: glycolysis and pyruvate dehydrogenase. The pathway can also start from 3 other points: a hydrogen ion symporter (gluconate/fructuronate transporter GntP) of D-fructuronate, a hydrogen ion symporter (Hexuronate transporter) of aldehydo-D-galacturonate that spontaneously turns into D-tagaturonate. This compound can also be obtained by the reaction of aldehydo-L-galactonate with a NAD dependent l-galactonate oxidoreductase resulting in the release of NADH, hydrogen ion. Tagaturonate then undergoes an NADH-dependent reduction to D-altronate through an altronate oxidoreductase. D-altronate undergoes dehydration to yield 2-dehydro-3-deoxy-D-gluconate, the third and last point where the reaction can start from a hydrogen symporter of a 2-dehydro-3-deoy-D-gluconate.

Compounds and other labels in the diagram
2-Keto-3-deoxy-6-phosphogluconic acid; 2-Keto-3-deoxy-D-gluconic acid; aldehydo-D-galacturonate; aldehydo-D-glucuronate; aldehydo-L-galactonate; Amino acid; Benzyl alcohol; Bilirubin diglucuronide; D-Altronate; D-fructuronate; D-glucopyranuronate; D-Glyceraldehyde 3-phosphate; D-mannonate; D-tagaturonate; NAD; NADH; Protein; Pyruvic acid; Zinc (II) ion

Reactions among these elements
1. D-glucopyranuronate => aldehydo-D-glucuronate